Organism: Ruegeria denitrificans. Proteins placed by automatic annotation (unreviewed entries).

Member: 3-deoxy-8-phosphooctulonate synthase (EC 2.5.1.55). Genes: kdsA (RUE5091_00303, A0A0P1I1S7)
  D-arabinose 5-phosphate + phosphoenolpyruvate + H2O = 3-deoxy-alpha-D-manno-2-octulosonate-8-phosphate + phosphate [RHEA:14053]

Pathway: lipopolysaccharide biosynthesis (bacterial outer membrane biogenesis) in Ruegeria denitrificans.
